Organism: Oryza sativa japonica
Source: OryzaCyc PMN 17 (computationally predicted pathway/genome database)

Steps:
1. H+ + phosphocholine + CTP => CDP-choline + pyrophosphate (EC 2.7.7.15)
   enzyme: choline-phosphate cytidylyltransferase, encoded by Os08g0161800, Os10g0578900, Os02g0173500
2. a 1,2-diacyl-sn-glycerol + CDP-choline <=> a phosphatidylcholine + CMP + H+ (EC 2.7.8.2)
   enzyme: diacylglycerol cholinephosphotransferase, encoded by Os06g0607100, Os06g0204400, Os02g0119800
3. a phosphatidylcholine + H2O => a phosphatidate + choline + H+ (EC 3.1.4.4)
   enzyme: phospholipase D, encoded by Os02g0120200, Os01g0310100, Os06g0604400, Os03g0119100, Os03g0391400, Os06g0649900, Os05g0358700, Os06g0604200, Os06g0604300, Os01g0172400, Os10g0524400, Os09g0421300, Os07g0260400, Os09g0543100, Os05g0171000, Os03g0840800, Os08g0401800

Genes (23): Os08g0161800, Os10g0578900, Os02g0173500, Os06g0607100, Os06g0204400, Os02g0119800, Os02g0120200, Os01g0310100, Os06g0604400, Os03g0119100, Os03g0391400, Os06g0649900, Os05g0358700, Os06g0604200, Os06g0604300, Os01g0172400, Os10g0524400, Os09g0421300, Os07g0260400, Os09g0543100, Os05g0171000, Os03g0840800, Os08g0401800

The pathway described above is: choline biosynthesis III

Identifier: PWY-3561
Pathway class: Choline Biosynthesis
Part of: superpathway of choline biosynthesis
References: PMID 12215503, 11461929, 14634155, 10799484, 11481443, 12232019, 10806254, 8051126

Summary:
Supporting evidence for this pathway in Oryza sativa Japonica Group: This pathway is on the list of Ubiquitous Plant Pathways (UPP) that was generated for the COMET project, which includes pathways that are thought to be present in all or most land plants. All UPP pathways are automatically imported into databases regardless of Pathologic predictions. Summary from MetaCyc: General Background Choline is a quaternary ammonium compound and a fundamental metabolite for eukaryotic organisms, forming the head group of important phospholipids such as phosphatidylcholine [PMID 12215503]. Choline is also the precursor for the neurotransmitter acetylcholine, and serves as a precursor for the formation of the important osmoprotectant glycine betaine (see glycine betaine biosynthesis III (plants) for an example). Most plants synthesize choline, since phosphatidylcholine accounts for 40 to 60% of lipids in non-plastid plant membranes [PMID 12215503]. Animals cannot synthesize choline, which must be consumed through the diet, making it a vitamin. It is usually grouped within the B-complex vitamins. Most microbes are not able to produce choline, although many have transporters for its uptake. About This Pathway The first step in choline biosynthesis is the direct decarboxylation of serine to ethanolamine [PMID 11461929], which is catalyzed by a serine decarboxylase unique to plants [PMID 14634155]. Ethanolamine is widely recognized as the entrance compound to choline biosynthesis. The pathway variant displayed (nucleotide pathway) represents the biosynthetic route as found in diverse plant families. The synthesis of choline from ethanolamine may take place at three parallel pathways, where three consecutive N-methylation steps are carried out either on free-bases, phospho-bases [PMID 10799484], phosphatidyl-bases [PMID 11481443] or a mixture of the latter. The synthesis of intermediates on both the phospho-base and phosphatidyl-base level includes the nucleotide pathway via CDP-phosphoaminoalcohol and the methylation pathway. However, it has been pointed out that the synthesis of phosphatidylethanolamine and phosphatidylcholine is characterized by a high degree of interaction and furcation on the various levels of arising intermediates. Consequently, it has been assumed that the reactions embedded in the nucleotide and methylation pathways may be two characteristics of one overall phosphoaminoalcohol pathway for the formation of phosphatidylcholine in plants. The release of choline from the different pathway levels is also species-specific. Phosphocholine can either be directly dephosphorylated to release choline as observed in spinach [PMID 12232019] or incorporated into phosphatidylcholine with the subsequent release of choline, as in tobacco [PMID 10806254]. The latter reaction has been shown to be specifically catalyzed by phospholipase D (phospholipases) in castor bean [PMID 8051126]. Although a well-defined physiological role of phospholipase D (PLD) still await further research, progress has been made to assign some members of the heterogeneous family of PLD's to distinct cellular functions. The remaining enzymes involved in this pathway, phosphoaminoalcohol cytidylyltransferase and CDP-aminoalcohol phosphotransferase, cover a broader spectrum of substrates. This may be beneficial to process the heterogeneous mixture of possible substrates but it also indicates that the pathway flux is probably controlled more upstream.
